Organism: Eutrema salsugineum
Source: EsalsugineumCyc enzyme list, placed on PMN pathways by enzyme name (computationally predicted pathway/genome database)

Reactions in order:
1. 5-amino-1-(5-phospho-β-D-ribosyl)imidazole + CO2 <=> 2 H+ + 5-amino-1-(5-phospho-D-ribosyl)imidazole-4-carboxylate (EC 4.1.1.21)
   enzyme: phosphoribosylaminoimidazole carboxylase, encoded by THHALV10016367M.G
2. ATP + 5-amino-1-(5-phospho-D-ribosyl)imidazole-4-carboxylate + L-aspartate => H+ + ADP + phosphate + 5'-phosphoribosyl-4-(N-succinocarboxamide)-5-aminoimidazole (EC 6.3.2.6)
   enzyme: phosphoribosylaminoimidazole-succinocarboxamide synthase, encoded by THHALV10020825M.G
3. 5'-phosphoribosyl-4-(N-succinocarboxamide)-5-aminoimidazole => fumarate + 5-amino-1-(5-phospho-D-ribosyl)imidazole-4-carboxamide (EC 4.3.2.2)
   enzyme: 5'-phosphoribosyl-4-(N-succinocarboxamide)-5-aminoimidazole lyase, encoded by THHALV10025077M.G
4. an N10-formyltetrahydrofolate + 5-amino-1-(5-phospho-D-ribosyl)imidazole-4-carboxamide => a tetrahydrofolate + 5-formamido-1-(5-phospho-D-ribosyl)-imidazole-4-carboxamide (EC 2.1.2.3)
   enzyme: AICAR transformylase, encoded by THHALV10016407M.G
5. 5-formamido-1-(5-phospho-D-ribosyl)-imidazole-4-carboxamide => IMP + H2O (EC 3.5.4.10)
   enzyme: IMP cyclohydrolase, encoded by THHALV10016407M.G

Genes (4): THHALV10016367M.G, THHALV10020825M.G, THHALV10025077M.G, THHALV10016407M.G

This is the pathway inosine-5'-phosphate biosynthesis II

Identifier: PWY-6124
Synonyms: IMP biosynthesis II
Pathway class: Inosine-5'-phosphate Biosynthesis
Part of: superpathway of purine nucleotides de novo biosynthesis I
Linked pathways: 5-amino-1-(5-phospho-β-D-ribosyl)imidazole -> 5-Aminoimidazole Ribonucleotide Biosynthesis
Evidence in the reference record: computational

Summary (from the reference record of this pathway):
Summary from MetaCyc: De novo biosynthesis of purines starts with the synthesis of IMP, which can be converted to all other purines. In the bacterium Escherichia coli IMP is synthesized from 5-amino-1-(5-phospho-β-D-ribosyl)imidazole in 6 steps (see inosine-5'-phosphate biosynthesis I). In eukaryotes the pathway consists of only 5 steps. The difference is in the first two steps, which are replaced in eukaryotes with a single reaction. The first 3 steps of this pathway are catalyzed in the yeast Saccharomyces cerevisiae by individual enzymes, while the last two steps are catalyzed by a single multifunctional enzyme|. Saccharomyces cerevisiae possesses two isozymes of the multifunctional enzyme, encoded by the ADE16 and ADE17 genes. While these isozymes are indistinguishable with respect to activity, cellular location and subunit structure, they do differ in expression levels, and Ade17 is the major isozyme, accounting for approximately 90% activity[PMID 10877846, 9143321].
